L-kynurenine degradation in Melampsora larici-populina 98AG31

Class: Amino-acid degradation. Proteins placed by automatic annotation (unreviewed entries).

Sub-pathway: L-alanine and anthranilate from L-kynurenine
Step 1 of 1: kynureninase (EC 3.7.1.3). Genes: BNA5 (MELLADRAFT_41663, F4R6N8)
  3-hydroxy-L-kynurenine + H2O = 3-hydroxyanthranilate + L-alanine + H(+) [RHEA:25143]
  L-kynurenine + H2O = anthranilate + L-alanine + H(+) [RHEA:16813]
